# Cell cycle organisation > germline development > male germ cell division > regulatory factor (DUO3)

Organism: Capsicum annuum
Source: MapMan bin assignment (PLAZA 5.0)

Genes assigned to this bin (1):
- CAN.G65.76

Identifier: 13.7.1.3
Parent bin: Cell cycle organisation > germline development > male germ cell division
